Carbohydrate-active enzymes of one genome, by CAZy family (locus or protein name [GenBank protein]).
Glycoside Hydrolases (GH) in 17 proteins; GlycosylTransferases (GT) in 24 proteins; Carbohydrate Esterases (CE) in 3 proteins; Carbohydrate-Binding Modules (CBM) in 5 proteins

GH3 (1): AT570_09890 [APX49572.1]
GH23 (4): AT570_06295 [APX51357.1]; AT570_02225 [APX48164.1]; AT570_04115 [APX48509.1]; AT570_02245 [APX48167.1]
GH23+CBM50+CBM50+CBM50+CBM50+CBM50+CBM50+CBM50+CBM50 (1): AT570_12495 [APX50052.1]
GH24 (2): AT570_17990 [APX51095.1]; AT570_15705 [APX50663.1]
GH25 (1): AT570_06250 [APX48908.1]
GH103 (2): AT570_00505 [APX47847.1]; AT570_07205 [APX49080.1]
GH108 (2): AT570_13230 [APX50189.1]; AT570_13550 [APX50251.1]
GHnc (3): AT570_07995 (fragment) [APX49224.1]; AT570_01545 [APX48042.1]; AT570_00510 [APX47848.1]
GT2 (8): AT570_03485 [APX48399.1]; AT570_18925 [APX51269.1]; AT570_01325 [APX48001.1]; AT570_11905 [APX49942.1]; AT570_02025 [APX48126.1]; AT570_06895 [APX49027.1]; AT570_09990 [APX49592.1]; AT570_00035 [APX47761.1]
GT4 (4): AT570_06900 [APX49028.1]; AT570_09900 [APX49574.1]; AT570_09580 [APX49513.1]; AT570_03480 [APX48398.1]
GT19 (1): AT570_16070 [APX50729.1]
GT20 (1): AT570_11215 [APX49817.1]
GT25 (1): AT570_03470 [APX48396.1]
GT28 (1): AT570_05735 [APX48816.1]
GT30 (1): AT570_05615 [APX48792.1]
GT32 (1): AT570_03460 [APX48394.1]
GT51 (3): AT570_12155 [APX49991.1]; AT570_04975 [APX48675.1]; AT570_00335 [APX47815.1]
GT119 (2): AT570_00500 [APX47846.1]; AT570_08670 [APX49349.1]
GT122 (1): AT570_06905 [APX49029.1]
CE4 (1): AT570_05810 [APX48831.1]
CE4+GH153 (1): AT570_11900 [APX49941.1]
CE11 (1): AT570_05705 [APX48810.1]
CBM50 (4): AT570_06365 [APX48925.1]; AT570_01045 [APX47945.1]; AT570_11300 [APX49834.1]; AT570_05890 [APX48846.1]

Name of this entry: Acinetobacter baumannii AB042.